# Cytoskeleton organisation > nuclear dynamics > nuclear movement > SUN-WIP cytoskeleton-nucleoskeleton-linker complex > outer nuclear envelope component WIP

Organism: Utricularia gibba
Source: MapMan bin assignment (PLAZA 5.0)

Genes assigned to this bin (3):
- unitig_21.g20258
- unitig_744.g24499
- unitig_0.g981

Identifier: 20.4.2.1.2
Parent bin: Cytoskeleton organisation > nuclear dynamics > nuclear movement > SUN-WIP cytoskeleton-nucleoskeleton-linker complex
